# Snrk
Organism: Mus musculus (translated from human by orthology)
Identifier: Q8VDU5
Protein name: SNF-related serine/threonine-protein kinase

Regulation collected from pathway and interaction resources:
Stk11 (Serine/threonine-protein kinase STK11) activates Snrk [HPRD, HPRD-phos, Kinexus, PhosphoNetworks, PhosphoPoint, PhosphoSite, RLIMS-P, SIGNOR, SPIKE, Wang, dbPTM, iPTMnet, phosphoELM; PMID 15733851]
Ar (Androgen receptor) regulates transcription of Snrk [HTRIdb; PMID 20610535]
Foxp3 (Forkhead box protein P3) regulates transcription of Snrk [HTRIdb; PMID 20554955]
Phosphorylation at Thr173 by Stk11 [HPRD, KEA, PhosphoNetworks, PhosphoSite, RLIMS-P, SIGNOR, dbPTM, phosphoELM; PMID 15733851]